MapMan bin: Solute transport > carrier-mediated transport > anion channel / anion:proton antiporter (CLC)
Species: Citrus clementina
Database: MapMan bin assignment (PLAZA 5.0)
Identifier: 24.2.15
Parent bin: Solute transport > carrier-mediated transport

Genes assigned to this bin (6):
LOC18031651, LOC18035627, LOC18043064, LOC18052616, LOC18055503, LOC18055834
